Organism: Schrenkiella parvula
Source: MapMan bin assignment (PLAZA 5.0)

Methionyl-tRNA formyltransferase (1):
Sp5g21570

Factor (1):
Sp6g06240

Factor (2):
Sp1g15360, Sp6g06250

Factor (3):
Sp3g30220, Sp7g28600, Sp4g02970

MapMan bin: Protein biosynthesis > organelle machinery > translation initiation
Identifier: 17.7.3
Parent bin: Protein biosynthesis > organelle machinery
Child terms with annotated genes: Protein biosynthesis > organelle machinery > translation initiation > methionyl-tRNA formyltransferase (1); Protein biosynthesis > organelle machinery > translation initiation > initiation factor (IF-1) (1); Protein biosynthesis > organelle machinery > translation initiation > initiation factor (IF-2) (2); Protein biosynthesis > organelle machinery > translation initiation > initiation factor (IF-3) (3)
